Organism: Mus musculus (translated from human by orthology)
Evidence: text mining, prediction, high-throughput screens or automatic expansion of pathway diagrams; not curated as such by hand

Text-mined or predicted regulation:
1. Transcription factors without a cited paper, each regulates transcription of [this gene product]: Arid3a, Atf1, Batf, Bcl11a, Bcl6, Creb3, Erg, Esrra, Foxk2, Foxm1, Foxo1, Grhl2, Gtf2b, Hmbox1, Hnf1b, Ikzf1, Irf4, Lyl1, Mafb, Mafg, Mafk, Max, Mef2a, Meis2, Myod1, Nfic, Nfkb2, Nr3c1, Nr4a1, Pax5, Runx2, Runx3, Smad1, Smad3, Sox10, Sox6, Sp1, Srf, Stat5a, Stat5b, Tbx21, Terf1, Terf2, Vdr [ReMap, DoRothEA confidence D]; Cebpa, Ctcf, Egr1, Esr1, Foxa1, Gata3, Mitf, Prdm14, Tfap2c [PAZAR, DoRothEA confidence D]; Crem, Mef2c, Rbpj, Runx1, Tcf12, Zeb2 [ARACNe-GTEx, ReMap, DoRothEA confidence C]; Ets1 [ARACNe-GTEx, PAZAR, DoRothEA confidence D]; Fos [ENCODE-proximal, PAZAR, ReMap, DoRothEA confidence B]; Foxp1, Spi1, Stat1, Tal1 [PAZAR, ReMap, DoRothEA confidence B]; Gata2 [ENCODE-proximal, PAZAR, DoRothEA confidence D]; Jun [ENCODE-proximal]; Junb [HOCOMOCO, JASPAR, ReMap, DoRothEA confidence C]; Pknox1 [HOCOMOCO, ReMap, DoRothEA confidence C]; Rela [JASPAR, ReMap, DoRothEA confidence C]

Target: Lims1
Identifier: A0A0R4J005